LPS core biosynthesis in Paraburkholderia phytofirmans OLGA172

Class: Bacterial outer membrane biogenesis. Proteins placed by automatic annotation (unreviewed entries).

Member: lipid IVA 3-deoxy-D-manno-octulosonic acid transferase (EC 2.4.99.12). Genes: AYM40_03515 (A0A160FHB5)
  lipid IVA (E. coli) + CMP-3-deoxy-beta-D-manno-octulosonate = alpha-Kdo-(2->6)-lipid IVA (E. coli) + CMP + H(+) [RHEA:28066]
